A KEGG organism pathway
Organism: Bemisia tabaci (sweet potato whitefly) (Eukaryotes > Animals > Insects > other Insecta)
The steps and any description are KEGG's general ones. This genome's genes are matched to them by orthology.

Reactions
- 5'-Deoxy-5-fluorocytidine => Doxifluridine (JP19/INN). 5'-Deoxy-5-fluorocytidine + H2O <=> 5'-Deoxy-5-fluorouridine + Ammonia (R08221, EC 3.5.4.5). Catalysed by cytidine deaminase: 109043073.
- Doxifluridine (JP19/INN) => Fluorouracil (JP19/USP/INN). 5'-Deoxy-5-fluorouridine + Orthophosphate <=> 5-FU + 5-Deoxyribose-1-phosphate (R08222, EC 2.4.2.4). Catalysed by thymidine phosphorylase: 109030996.
- Fluorouracil (JP19/USP/INN) => 5,6-Dihydro-5-fluorouracil. 5-FU + NADPH + H+ <=> 5,6-Dihydro-5-fluorouracil + NADP+ (R08226, EC 1.3.1.2). Catalysed by dihydropyrimidine dehydrogenase (NADP+): su(r) (109030148).
- 5,6-Dihydro-5-fluorouracil => alpha-Fluoro-beta-ureidopropionic acid. 5,6-Dihydro-5-fluorouracil + H2O <=> alpha-Fluoro-beta-ureidopropionic acid (R08227, EC 3.5.2.2). Catalysed by dihydropyrimidinase: CRMP (109034435).
- alpha-Fluoro-beta-ureidopropionic acid => alpha-Fluoro-beta-alanine. alpha-Fluoro-beta-ureidopropionic acid + H2O <=> alpha-Fluoro-beta-alanine + CO2 + Ammonia (R08228, EC 3.5.1.6). Catalysed by beta-ureidopropionase: pyd3 (109043677).
- Fluorouracil (JP19/USP/INN) <=> 5-Fluorouridine. 5-FU + alpha-D-Ribose 1-phosphate <=> 5-Fluorouridine + Orthophosphate (R08229, EC 2.4.2.3). Catalysed by uridine phosphorylase: 109033958.
- 5-Fluorouridine => 5-Fluorouridine monophosphate. 5-Fluorouridine + ATP <=> 5-Fluorouridine monophosphate + ADP (R08232, EC 2.7.1.48). Catalysed by uridine kinase: Uck (109037857), l(2)k01209 (109040308).
- 5-Fluorouridine monophosphate => 5-Fluorouridine diphosphate. ATP + 5-Fluorouridine monophosphate <=> ADP + 5-Fluorouridine diphosphate (R11891, EC 2.7.4.14). Catalysed by UMP-CMP kinase: Cmpk (109041201).
- 5-Fluorouridine diphosphate => 5-Fluorodeoxyuridine diphosphate. 5-Fluorodeoxyuridine diphosphate + Thioredoxin disulfide + H2O <=> 5-Fluorouridine diphosphate + Thioredoxin (R11893, EC 1.17.4.1). Catalysed by ribonucleoside-diphosphate reductase subunit M1: RnrL (109036078); ribonucleoside-diphosphate reductase subunit M2: RnrS (109040977).
- 5-Fluorodeoxyuridine diphosphate => 5-Fluorodeoxyuridine triphosphate. ATP + 5-Fluorodeoxyuridine diphosphate <=> ADP + 5-Fluorodeoxyuridine triphosphate (R11895, EC 2.7.4.6). Catalysed by nucleoside-diphosphate kinase: 109042417, awd (109030906), nmdyn-D7 (109033198).
- 5-Fluorodeoxyuridine triphosphate => 5-Fluorodeoxyuridine monophosphate. 5-Fluorodeoxyuridine triphosphate + H2O <=> 5-Fluorodeoxyuridine monophosphate + Diphosphate (R11896, EC 3.6.1.23). Catalysed by dUTP diphosphatase: dUTPase (109031833).
- 5-Fluorodeoxyuridine monophosphate => 5-Fluorodeoxyuridine diphosphate. ATP + 5-Fluorodeoxyuridine monophosphate <=> ADP + 5-Fluorodeoxyuridine diphosphate (R11892, EC 2.7.4.14). Catalysed by UMP-CMP kinase: Cmpk.
- 5-Fluorouridine diphosphate => 5-Fluorouridine triphosphate. ATP + 5-Fluorouridine diphosphate <=> ADP + 5-Fluorouridine triphosphate (R11894, EC 2.7.4.6). Catalysed by nucleoside-diphosphate kinase: 109042417, awd, nmdyn-D7.
- Fluorouracil (JP19/USP/INN) <=> Floxuridine (USP/INN). 5-FU + 2-Deoxy-D-ribose 1-phosphate <=> 5-Fluorodeoxyuridine + Orthophosphate (R08230, EC 2.4.2.4). Catalysed by thymidine phosphorylase: 109030996.
- Floxuridine (USP/INN) => 5-Fluorodeoxyuridine monophosphate. 5-Fluorodeoxyuridine + ATP <=> 5-Fluorodeoxyuridine monophosphate + ADP (R08233, EC 2.7.1.21). Catalysed by thymidine kinase: 109035918.
- Fluorouracil (JP19/USP/INN) => 5-Fluorouridine monophosphate. 5-FU + 5-Phospho-alpha-D-ribose 1-diphosphate <=> 5-Fluorouridine monophosphate + Diphosphate (R08231, EC 2.4.2.10). Catalysed by uridine monophosphate synthetase: r-l (109036513).
- Mercaptopurine (INN) => 6-Thiourate. 6-Mercaptopurine + 2 H2O + 2 Oxygen <=> 6-Thiourate + 2 Hydrogen peroxide (R08235, EC 1.17.3.2). Catalysed by xanthine dehydrogenase/oxidase: ry (109043878), 109038855, 109038856, 109038857.
- 6-Thioinosine-5'-monophosphate => 6-Thioxanthine 5'-monophosphate. 6-Thioinosine-5'-monophosphate + NAD+ + H2O <=> 6-Thioxanthine 5'-monophosphate + NADH + H+ (R08240, EC 1.1.1.205). Catalysed by IMP dehydrogenase: ras (109036136).
- 6-Thioxanthine 5'-monophosphate => 6-Thioguanosine monophosphate. 6-Thioxanthine 5'-monophosphate + ATP + L-Glutamine + H2O <=> 6-Thioguanosine monophosphate + AMP + Diphosphate + L-Glutamate (R08244, EC 6.3.5.2). Catalysed by GMP synthase (glutamine-hydrolysing): bur (109036232).
- 6-Mercaptopurine ribonucleoside triphosphate => 6-Thioinosine-5'-monophosphate. 6-Mercaptopurine ribonucleoside triphosphate + H2O <=> 6-Thioinosine-5'-monophosphate + Diphosphate (R08243, EC 3.6.1.66). Catalysed by XTP/dITP diphosphohydrolase: 109030032, 109030100.
- Hepatotoxins => R-S-Glutathione. Hepatotoxins + Glutathione <=> R-S-Glutathione (R11905, EC 2.5.1.18). Catalysed by glutathione S-transferase: 109040990, 109043132, Mgstl (109039556), 109041942, 109041950, 109041958, 109040635, 109040643, 109041830, 109032656.
- SN-38 => SN38 glucuronide. SN-38 + UDP-glucuronate <=> SN38 glucuronide + UDP (R08259, EC 2.4.1.17). Catalysed by glucuronosyltransferase: 109029739, 109030357, 109030368, 109030369, 109030370, 109030371, 109030372, 109030373, 109030374, 109030375, 109030336, 109030420, 109029876, 109034840, 109034860, 109036871, 109039028, 109039029, 109042889, 109040838, 109040852, 109030843, 109031897, 109031899, 109030936, 109035046, 109037087, 109037135, 109039954, 109033002, 109036144, 109037151, 109033094, 109036246, 109036250, 109036264, 109037316, 109040109, 109037352, 109042315, 109033275, 109039208, 109031307, 109035425, 109040322, 109041340, 109032402, 109032412, 109039327, 109043524, 109031455, 109033483, 109034533, 109034534, 109034535, 109034536, 109037643, Jhbp2 (109039385), 109044573, 109044583, 109044588, 109042596, 109044625, 109032577, 109035695, 109040684, 109040694, 109043808.
- SN38 glucuronide => SN-38. SN38 glucuronide + H2O <=> SN-38 + D-Glucuronate (R08260, EC 3.2.1.31). Catalysed by beta-glucuronidase: 109030411.

Compounds on the reference map, across all species
NAD+; NADP+; R-S-Glutathione; 6-Mercaptopurine; 5-Fluorodeoxyuridine monophosphate; 6-Thioinosine-5'-monophosphate; Hydrazine; Fluoroacetate; Azathioprine; Isoniazid; Isonicotinic acid; Acetylhydrazine; N-Acetylisoniazid; Thioguanine; 5-FU; SN-38; SN38 glucuronide; 5-Fluorodeoxyuridine; Capecitabine; Tegafur; 5'-Deoxy-5-fluorouridine; Carmofur; APC; NPC; 6-Thiourate; 6-Methylmercaptopurine; 6-Methylthiopurine 5'-monophosphate ribonucleotide; 6-Mercaptopurine ribonucleoside 5'-diphosphate; 6-Mercaptopurine ribonucleoside triphosphate; 6-Thioxanthine 5'-monophosphate; 6-Thioguanosine monophosphate; 6-Methylthioguanosine monophosphate; 1-Methyl-4-nitroimidazole; N,N'-Diacetylhydrazine; Isonicotinylglycine; Isoniazid pyruvate; Isoniazid alpha-ketoglutaric acid; 5,6-Dihydro-5-fluorouracil; alpha-Fluoro-beta-ureidopropionic acid; alpha-Fluoro-beta-alanine; 5-Fluorouridine; 5-Fluorouridine monophosphate; 5'-Deoxy-5-fluorocytidine; Irinotecan; 5-Fluorouridine diphosphate; 5-Fluorouridine triphosphate; 5-Fluorodeoxyuridine diphosphate; 5-Fluorodeoxyuridine triphosphate; Isonicotinoyl radical; Hepatotoxins; Isonicotinoyl-NAD adduct; Isonicotinoyl-NADP adduct

This pathway is Drug metabolism - other enzymes - Bemisia tabaci (sweet potato whitefly).
KEGG pathway btab00983
Class: Metabolism > Xenobiotics biodegradation and metabolism
